# Quorum sensing - Aliivibrio wodanis
KEGG pathway awd02024
Organism: Aliivibrio wodanis (Prokaryotes > Bacteria > other Gammaproteobacteria > Aliivibrio)
Derived from the reference map by orthology, which does not show that the pathway is active here.
Class: Cellular Processes > Cellular community - prokaryotes

Interactions and regulation (reference wiring, genes placed by orthology):
  Key: -> activation, -| inhibition, => induced expression, =| repressed expression, --- binding, -+- dissociation, ..> indirect effect, -/- lost interaction, ... state change.
  luxS is linked to the complex of luxQ + luxP via AI-2
  the complex of luxQ + luxP -> luxU (phosphorylation)
  luxU -> luxO (phosphorylation)
  luxO => qrr
  qrr =| litR
  qrr --- hfq
  ainS is linked to ainR via N-(3-Hydroxybutanoyl)-L-homoserine lactone
  ainR -> luxU (phosphorylation)
  luxS is linked to R-THMF (relation type not given)
  crp => zur

Genes:
  ribA (AWOD_I_1182): GTP cyclohydrolase-2 [K01497; EC 3.5.4.25]
  aroG (AWOD_II_0415): phospho-2-dehydro-3-deoxyheptonate aldolase (DAHP synthetase) phenylalanine repressible [K01626; EC 2.5.1.54]
  aroF (AWOD_I_0531): phospho-2-dehydro-3-deoxyheptonate aldolase, Tyr-sensitive [K01626; EC 2.5.1.54]
  aroH (AWOD_I_1425): phospho-2-dehydro-3-deoxyheptonate aldolase, Trp-sensitiv [K01626; EC 2.5.1.54]
  trpE (AWOD_I_1036): anthranilate synthase component I [K01657; EC 4.1.3.27]
  trpG (AWOD_I_1035): anthranilate synthase component II [K01658; EC 4.1.3.27]
  AWOD_I_0338: AMP-binding enzyme, putative long chain fatty acid Co-A ligase, acetyl-CoA synthetase [K01897; EC 6.2.1.3]
  AWOD_I_0345: AMP-binding enzyme, putative long chain fatty acid Co-A ligase, acetyl-CoA synthetase [K01897; EC 6.2.1.3]
  AWOD_I_0509: putative AMP-binding acetyl-CoA synthetase [K01897; EC 6.2.1.3]
  fadD (AWOD_I_1826): long-chain-fatty-acid-CoA ligase [K01897; EC 6.2.1.3]
  AWOD_I_0660: putative oligopeptide transport system, ATP-binding protein [K02031]
  AWOD_I_2585: peptide ABC transporter, permease protein [K02034]
  AWOD_II_1254: ABC transporter, extracellular solute-binding protein [K02055]
  AWOD_I_0404: preprotein translocase SecA subunit [K03070; EC 7.4.2.8]
  secB (AWOD_I_0252): preprotein translocase subunit SecB [K03071]
  secE (AWOD_I_2507): preprotein translocase subunit SecE [K03073]
  secG (AWOD_I_0476): preprotein translocase subunit SecG [K03075]
  secY (AWOD_I_2420): preprotein translocase subunit SecY [K03076]
  ffh (AWOD_I_0526): signal recognition particle protein [K03106; EC 3.6.5.4]
  ftsY (AWOD_I_2536): fused signal recognition particle receptor [K03110]
  oxaA (AWOD_I_0003): YidC/Oxa1 family membrane protein insertase [K03217]
  hfq (AWOD_I_0276): host factor-I protein [K03666]
  luxS (AWOD_I_0523): S-ribosylhomocysteine lyase [K07173; EC 4.4.1.21]
  zur (AWOD_I_2374): Fur family transcriptional regulator, zinc uptake regulator [K09823]
  oppF (AWOD_I_1698): oligopeptide transport system ATP-binding protein [K10823]
  luxQ (AWOD_I_0677): sensor protein, LuxQ [K10909; EC 2.7.13.3, 3.1.3.-]
  luxP (AWOD_I_0676): autoinducer 2-binding periplasmic protein LuxP [K10910]
  luxU (AWOD_I_0921): phosphorelay protein LuxU [K10911]
  luxO (AWOD_II_1190): two-component response regulator, transcriptional regulatory protein LuxO [K10912]
  luxO (AWOD_I_0920): two component signal response regulator LuxO [K10912]
  litR (AWOD_I_0419): HTH-type luminescence regulator LitR [K10913]
  crp (AWOD_I_0320): cyclic AMP receptor protein [K10914]
  ribD (AWOD_I_0669): pyrimidine deaminase/pyrimidine reductase (riboflavin biosynthesis protein RibD) [K11752; EC 3.5.4.26, 1.1.1.193]
  ainS (AWOD_I_1040): autoinducer synthase [K13062; EC 2.3.1.184]
  oppA (AWOD_I_1702): oligopeptide transport system substrate-binding protein [K15580]
  oppB (AWOD_I_1701): oligopeptide transport system permease protein [K15581]
  oppC (AWOD_I_1700): oligopeptide transport system permease protein [K15582]
  oppD (AWOD_I_1699): oligopeptide transport system ATP-binding protein [K15583]
  ainR (AWOD_I_1039): sensor protein AinR [K15850; EC 2.7.13.3, 3.1.3.-]
  qrr (AWOD_I_sRNA_054): small RNA Qrr [K15851]
